Organism: Providencia sneebia DSM 19967. Proteins placed by automatic annotation (unreviewed entries).

Sub-pathway: pyridoxal 5'-phosphate from pyridoxal
Step 1 of 1: pyridoxal kinase (EC 2.7.1.35). Genes: pdxY (OO7_08505, K8WC20)
  pyridoxal + ATP = pyridoxal 5'-phosphate + ADP + H(+) [RHEA:10224]

Sub-pathway: pyridoxal 5'-phosphate from pyridoxine 5'-phosphate
Step 1 of 1: pyridoxal 5'-phosphate synthase (EC 1.4.3.5). Genes: pdxH (OO7_08495, K8WA62)
  pyridoxine 5'-phosphate + O2 = pyridoxal 5'-phosphate + H2O2 [RHEA:15149]
  pyridoxamine 5'-phosphate + O2 + H2O = pyridoxal 5'-phosphate + H2O2 + NH4(+) [RHEA:15817]

Pathway: pyridoxal 5'-phosphate salvage (cofactor metabolism) in Providencia sneebia DSM 19967.
